PlantSEED subsystem: D-mannitol and D-mannose degradation

Organism: Fragaria vesca. PlantSEED functional roles with their genes and reactions; genes were assigned by protein similarity to curated Arabidopsis enzymes.

Hexokinase (EC 2.7.1.1)
  genes: mrna11313.1-v1.0-hybrid, mrna25718.1-v1.0-hybrid
  ATP + beta-D-Glucose <=> ADP + H+ + beta-D-Glucose 6-phosphate
  ATP + MANNOSE <=> ADP + H+ + D-mannose-6-phosphate
  ATP + alpha-D-Galactose <=> ADP + H+ + D-Galactose 1-phosphate
  ATP + alpha-D-Glucose <=> ADP + H+ + alpha-D-Glucose 6-phosphate
  ATP + beta-D-Fructose <=> ADP + H+ + beta-D-Fructose 6-phosphate
Mannose-6-phosphate isomerase (EC 5.3.1.8)
  genes: mrna10529.1-v1.0-hybrid
  D-mannose-6-phosphate <=> beta-D-Fructose 6-phosphate

Class: Carbohydrates

MetaCyc pathways covered: D-mannose degradation; mannitol degradation II